Organism: Phaeodactylibacter xiamenensis. Proteins placed by automatic annotation (unreviewed entries).

Other members. Genes: IX84_10805 (A0A098S849)

Pathway: L-phenylalanine degradation (amino-acid degradation) in Phaeodactylibacter xiamenensis.
